Myo-inositol biosynthesis in Oryza meridionalis

Class: Polyol metabolism. Proteins placed by automatic annotation (unreviewed entries).

Sub-pathway: myo-inositol from D-glucose 6-phosphate
Step 1 of 2: inositol-3-phosphate synthase (EC 5.5.1.4). Genes: OMERI03G06640 (A0A0E0CWJ5), OMERI10G05470 (A0A0E0EX41)
  D-glucose 6-phosphate = 1D-myo-inositol 3-phosphate [RHEA:10716]
Step 2 of 2: inositol-phosphate phosphatase (EC 3.1.3.25). Genes: OMERI02G06210 (A0A0E0CGC7), OMERI03G22480 (A0A0E0D3C0)
  a myo-inositol phosphate + H2O = myo-inositol + phosphate [RHEA:24056]
